Organism: Phocaeicola plebeius. Proteins placed by automatic annotation (unreviewed entries).

Sub-pathway: UDP-alpha-D-glucuronate from UDP-alpha-D-glucose
Step 1 of 1: UDP-glucose 6-dehydrogenase (EC 1.1.1.22). Genes: DXD04_14720 (A0A3E4MQA4)
  UDP-alpha-D-glucose + 2 NAD(+) + H2O = UDP-alpha-D-glucuronate + 2 NADH + 3 H(+) [RHEA:23596]

Pathway: UDP-alpha-D-glucuronate biosynthesis (nucleotide-sugar biosynthesis) in Phocaeicola plebeius.
